Vesicle trafficking > endocytic trafficking > Retromer-mediated protein recycling > regulatory factor (SNX2)
Chenopodium quinoa, MapMan bin assignment (PLAZA 5.0)

Identifier: 22.4.2.3
Parent bin: Vesicle trafficking > endocytic trafficking > Retromer-mediated protein recycling

Genes assigned to this bin (4):
- AUR62009667
- AUR62012315
- LOC110699346 (sorting nexin 2B-like)
- LOC110688509 (sorting nexin 2B-like)
